Biotin biosynthesis in Campylobacter corcagiensis

Class: Cofactor biosynthesis. Proteins placed by automatic annotation (unreviewed entries).

Sub-pathway: biotin from 7,8-diaminononanoate
Step 1 of 2: dethiobiotin synthase (EC 6.3.3.3); adenosylmethionine--8-amino-7-oxononanoate transaminase (EC 2.6.1.62). Genes: bioA (IMC76_00960, A0A7M1LFP0)
  (7R,8S)-7,8-diammoniononanoate + CO2 + ATP = (4R,5S)-dethiobiotin + ADP + phosphate + 3 H(+) [RHEA:15805]
  (8S)-8-amino-7-oxononanoate + S-adenosyl-L-methionine = S-adenosyl-4-methylsulfanyl-2-oxobutanoate + (7R,8S)-7,8-diammoniononanoate [RHEA:16861]
Step 2 of 2: biotin synthase (EC 2.8.1.6). Genes: bioB (IMC76_01730, A0A7M1LHQ8)
  (4R,5S)-dethiobiotin + (sulfur carrier)-SH + 2 reduced [2Fe-2S]-[ferredoxin] + 2 S-adenosyl-L-methionine = (sulfur carrier)-H + biotin + 2 5'-deoxyadenosine + 2 L-methionine + 2 oxidized [2Fe-2S]-[ferredoxin] [RHEA:22060]
